Ethanolamine degradation in Limoniibacter endophyticus

Class: Amine and polyamine degradation. Proteins placed by automatic annotation (unreviewed entries).

Member: ethanolamine ammonia-lyase (EC 4.3.1.7). Genes: eutC (GCM10010136_14410, A0A8J3GH47), eutB (GCM10010136_14400, A0A8J3GHY4)
  ethanolamine = acetaldehyde + NH4(+) [RHEA:15313]
